EMBL GEMs Dechloromonas denitrificans ATCC BAA 841: Aromatic Compound degradation
Organism: Dechloromonas denitrificans ATCC BAA 841
9 reactions and 2 genes.
The model file names no subsystems; reactions are grouped by the subsystem or pathway that their identifiers have in BiGG, VMH, KEGG or MetaCyc, so a group may be only a fragment of its pathway.

reaction | equation | compartment | EC | gene rule | PMID
BCOALIG: Benzoate CoA ligase | ATP + CoA + 4 H+ + Benzoate -> AMP + Diphosphate + Benzoyl-CoA | cytosol | 6.2.1.25 | - | -
SUCBZT1: Succinyl:benzoate CoA transferase | 4 H+ + Succinyl-CoA + Benzoate <-> Succinate + Benzoyl-CoA | cytosol | - | WP_083518140.1 | -
BZSCT: Benzylsuccinate CoA-transferase | Succinyl-CoA + Benzylsuccinate <-> Succinate + Benzylsuccinyl-CoA | cytosol | 2.8.3.15 | - | -
SUCBZT2: Succinyl:4-hydroxybenzoate CoA transferase | 4-Hydroxybenzoate + Succinyl-CoA <-> Succinate + 4 hydroxybenoyl CoA | cytosol | - | WP_083518140.1 | -
BCOALIG2: 4-hydroxybenzoate--coenzyme A ligase | 4-Hydroxybenzoate + ATP + CoA -> AMP + Diphosphate + 4 hydroxybenoyl CoA | cytosol | 6.2.1.27 | - | -
BZSCD: Benzylsuccinyl-CoA dehydrogenase | FADH2 + E-Phenylitaconyl-CoA -> FAD + Benzylsuccinyl-CoA | cytosol | - | - | -
BZSS: Benzylsuccinate synthase | Fumarate + Toluene <-> Benzylsuccinate | cytosol | 4.1.99.11 | - | -
PICH: Phenylitaconyl-CoA hydratase | H2O + E-Phenylitaconyl-CoA <-> (Hydroxymethylphenyl)succinyl-CoA | cytosol | 4.2.1.- | WP_066881080.1 | -
HMPSCD: 2-[hydroxy(phenyl)methyl]-succinyl-CoA dehydrogenase | NAD+ + (Hydroxymethylphenyl)succinyl-CoA <-> H+ + NADH + O-Succinylbenzoyl-CoA | cytosol | - | - | -

Genes: WP_066881080.1, WP_083518140.1